Organism: Altericroceibacterium spongiae. Proteins placed by automatic annotation (unreviewed entries).

Sub-pathway: L-isoleucine from 2-oxobutanoate
Step 1 of 4: acetolactate synthase (EC 2.2.1.6). Genes: ilvB (D6851_14705, A0A420ECI3), ilvN (D6851_14710, A0A420ECM2)
  2 pyruvate + H(+) = (2S)-2-acetolactate + CO2 [RHEA:25249]
Step 2 of 4: ketol-acid reductoisomerase (NADP(+)) (EC 1.1.1.86); ketol-acid reductoisomerase [NAD(P)(+)] (EC 1.1.1.383). Genes: ilvC (D6851_14715, A0A420ECH2)
  (2R)-2,3-dihydroxy-3-methylbutanoate + NADP(+) = (2S)-2-acetolactate + NADPH + H(+) [RHEA:22068]
  (2R,3R)-2,3-dihydroxy-3-methylpentanoate + NADP(+) = (S)-2-ethyl-2-hydroxy-3-oxobutanoate + NADPH + H(+) [RHEA:13493]
Step 3 of 4: dihydroxy-acid dehydratase (EC 4.2.1.9). Genes: ilvD (D6851_12685, A0A420EF28)
  (2R)-2,3-dihydroxy-3-methylbutanoate = 3-methyl-2-oxobutanoate + H2O [RHEA:24809]
  (2R,3R)-2,3-dihydroxy-3-methylpentanoate = (S)-3-methyl-2-oxopentanoate + H2O [RHEA:27694]
Step 4 of 4: branched-chain-amino-acid transaminase (EC 2.6.1.42). Genes: D6851_07525 (A0A420EMN0)
  L-isoleucine + 2-oxoglutarate = (S)-3-methyl-2-oxopentanoate + L-glutamate [RHEA:24801]
  L-leucine + 2-oxoglutarate = 4-methyl-2-oxopentanoate + L-glutamate [RHEA:18321]
  L-valine + 2-oxoglutarate = 3-methyl-2-oxobutanoate + L-glutamate [RHEA:24813]

Pathway: L-isoleucine biosynthesis (amino-acid biosynthesis) in Altericroceibacterium spongiae.
